CTP biosynthesis via de novo pathway in Nocardioides mesophilus

Class: Pyrimidine metabolism. Proteins placed by automatic annotation (unreviewed entries).

Sub-pathway: UDP from UMP (UMPK route)
Step 1 of 1: UMP kinase (EC 2.7.4.22). Genes: pyrH (H9L09_16805, A0A7G9R969)
  UMP + ATP = UDP + ADP [RHEA:24400]

Sub-pathway: CTP from UDP
Step 2 of 2: CTP synthase (glutamine hydrolyzing) (EC 6.3.4.2). Genes: pyrG (H9L09_19585, A0A7G9RAJ6)
  UTP + L-glutamine + ATP + H2O = CTP + L-glutamate + ADP + phosphate + 2 H(+) [RHEA:26426]
  UTP + NH4(+) + ATP = CTP + ADP + phosphate + 2 H(+) [RHEA:16597]
  L-glutamine + H2O = L-glutamate + NH4(+) [RHEA:15889]
